Organism: Rattus norvegicus (translated from human by orthology)

Regulation collected from pathway and interaction resources:
- A6J6S3 activates [this gene product] [SIGNOR; PMID 19151749]
- Signalling regulators without a cited paper, each activates [this gene product]: Prkaca, Prkcd [Wang]
- A0A0G2JSI8 regulates transcription of [this gene product] [HTRIdb; PMID 20610535]
- E2f4 regulates transcription of [this gene product] [HOCOMOCO, HTRIdb, PAZAR, DoRothEA confidence C; PMID 17531812]
- Foxp3 regulates transcription of [this gene product] [HTRIdb; PMID 20554955]
- Binding partners, no direction known: Flii [HINT, HPRD, IntAct, Lit-BM-17, SPIKE; PMID 10366446, 33961781, 9525888, 9671805, 19265123, 26496610]; [this gene product] [HINT, InnateDB; PMID 23099021, 24567534]

Target: Lrrfip1
Identifier: A0A8I5Y5U1